Pentose and glucuronate interconversions in Eremothecium sinecaudum
Subsystem of ecModel_batch_curated (Yeast-Species-GEMs, ec_Eremothecium_sinecaudum_GEM), a genome-scale metabolic model of Eremothecium sinecaudum. It holds 16 reactions and 10 genes.

1. alcohol dehydrogenase (glycerol, NADP) (r_0164), EC 1.1.1.-, 1.1.1.21
   D-glyceraldehyde + H+ + NADPH -> glycerol + NADP(+)  (cytoplasm)
   Genes: YPR1 or GRE3

2. aldehyde dehydrogenase (2-methylbutanol, NADP) (r_0168), EC 1.1.1.-, 1.1.1.2
   2-methylbutanal + H+ + NADPH -> 2-methylbutanol + NADP(+)  (cytoplasm)
   Genes: ADH7 or YPR1

3. aldehyde dehydrogenase (2-phenylethanol, NADP) (r_0171), EC 1.1.1.2
   H+ + NADPH + phenylacetaldehyde -> 2-phenylethanol + NADP(+)  (cytoplasm)
   Genes: ADH7

4. aldehyde dehydrogenase (isoamyl alcohol, NADP) (r_0181), EC 1.1.1.2
   3-methylbutanal + H+ + NADPH -> isoamylol + NADP(+)  (cytoplasm)
   Genes: ADH7

5. aldehyde dehydrogenase (isobutyl alcohol, NADP) (r_0184), EC 1.1.1.2
   H+ + isobutyraldehyde + NADPH -> isobutanol + NADP(+)  (cytoplasm)
   Genes: ADH7

6. arabinose reductase (r_0205), EC 1.1.1.-, 1.1.1.21
   H+ + L-arabinose + NADPH -> L-arabinitol + NADP(+)  (cytoplasm)
   Genes: GRE3

7. D-sorbitol dehydrogenase (D-fructose producing) (r_0323), EC 1.1.1.14
   D-glucitol + NAD -> D-fructose + H+ + NADH  (cytoplasm)
   Genes: SOR2 or SOR1

8. L-lactaldehyde:NADP+ 1-oxidoreductase (r_0688), EC 1.1.1.-, 1.1.1.21, 1.1.1.265, 1.1.1.283
   H+ + methylglyoxal + NADPH -> (S)-lactaldehyde + NADP(+)  (cytoplasm)
   Genes: GRE3 or GRE2

9. L-sorbitol dehydrogenase (L-sorbose-producing) (r_0691), EC 1.1.1.14
   L-glucitol + NAD -> H+ + L-sorbose + NADH  (cytoplasm)
   Genes: SOR1

10. xylose reductase (r_1093), EC 1.1.1.-, 1.1.1.21
   D-xylose + H+ + NADPH -> NADP(+) + xylitol  (cytoplasm)
   Genes: GRE3

11. xylitol dehydrogenase (D-xyulose-forming) (r_1092), EC 1.1.1.9
   NAD + xylitol -> D-xylulose + H+ + NADH  (cytoplasm)
   Genes: XYL2

12. xylulokinase (r_1094), EC 2.7.1.17
   ATP + D-xylulose -> ADP + D-xylulose 5-phosphate + H+  (cytoplasm)
   Genes: XKS1

13. ribulose 5-phosphate 3-epimerase (reversible) (No1) (r_0984_REVNo1)
   D-xylulose 5-phosphate + 2.1368e-07 prot_A0A109UX06 -> D-ribulose 5-phosphate  (cytoplasm)
   Genes: RPE1

14. ribulose 5-phosphate 3-epimerase (No1) (r_0984No1)
   D-ribulose 5-phosphate + 2.1368e-07 prot_A0A109UX06 -> D-xylulose 5-phosphate  (cytoplasm)
   Genes: RPE1

15. UTP-glucose-1-phosphate uridylyltransferase (No1) (r_1084No1)
   D-glucose 1-phosphate + H+ + UTP + 2.9728e-06 prot_A0A120K2Q2 -> diphosphate + UDP-D-glucose  (cytoplasm)
   Genes: AW171_hschr74289

16. UTP-glucose-1-phosphate uridylyltransferase (reversible) (No1) (r_1084_REVNo1)
   diphosphate + UDP-D-glucose + 4.3745e-05 prot_A0A120K2Q2 -> D-glucose 1-phosphate + H+ + UTP  (cytoplasm)
   Genes: AW171_hschr74289